Phenylalanine, tyrosine and tryptophan biosynthesis - Actinoplanes oblitus
KEGG pathway aou00400
Organism: Actinoplanes oblitus (Prokaryotes > Bacteria > Actinomycetota > Actinoplanes)
Genes are placed on KEGG's reference pathway by orthology. The organism may not use every step.
Class: Metabolism > Amino acid metabolism

[Tryptophan biosynthesis, chorismate => tryptophan (module M00023, complete in this genome)]
1) Chorismate => Anthranilate. Chorismate + Ammonia <=> Anthranilate + Pyruvate + H2O (R00985, EC 4.1.3.27). Catalysed by anthranilate synthase component I: ACTOB_001760; anthranilate synthase component II: ACTOB_004153. Alternatively: Chorismate + L-Glutamine <=> Anthranilate + Pyruvate + L-Glutamate (R00986, EC 4.1.3.27). Catalysed by anthranilate synthase component I: ACTOB_001760; anthranilate synthase component II: ACTOB_004153.
2) Anthranilate <=> N-(5-Phospho-D-ribosyl)anthranilate. N-(5-Phospho-D-ribosyl)anthranilate + Diphosphate <=> Anthranilate + 5-Phospho-alpha-D-ribose 1-diphosphate (R01073, EC 2.4.2.18). Catalysed by anthranilate phosphoribosyltransferase: trpD (ACTOB_001616).
3) N-(5-Phospho-D-ribosyl)anthranilate <=> 1-(2-Carboxyphenylamino)-1-deoxy-D-ribulose 5-phosphate (R03509, EC 5.3.1.24). Catalysed by phosphoribosyl isomerase A: priA (ACTOB_001744).
4) 1-(2-Carboxyphenylamino)-1-deoxy-D-ribulose 5-phosphate <=> Indoleglycerol phosphate. 1-(2-Carboxyphenylamino)-1-deoxy-D-ribulose 5-phosphate <=> Indoleglycerol phosphate + CO2 + H2O (R03508, EC 4.1.1.48). Catalysed by indole-3-glycerol phosphate synthase: trpC (ACTOB_001763).
5) Indoleglycerol phosphate <=> L-Tryptophan. L-Serine + Indoleglycerol phosphate <=> L-Tryptophan + D-Glyceraldehyde 3-phosphate + H2O (R02722, EC 4.2.1.20). Catalysed by tryptophan synthase alpha chain: trpA (ACTOB_001765); tryptophan synthase beta chain: trpB (ACTOB_001764), trpB (ACTOB_002665).

[Shikimate pathway, phosphoenolpyruvate + erythrose-4P => chorismate (module M00022, partly present)]
1) Phosphoenolpyruvate + D-Erythrose 4-phosphate => 2-Dehydro-3-deoxy-D-arabino-heptonate 7-phosphate. Phosphoenolpyruvate + D-Erythrose 4-phosphate + H2O <=> 2-Dehydro-3-deoxy-D-arabino-heptonate 7-phosphate + Orthophosphate (R01826, EC 2.5.1.54). Catalysed by 3-deoxy-7-phosphoheptulonate synthase: ACTOB_000522, ACTOB_001657; 3-deoxy-7-phosphoheptulonate synthase: aroF (ACTOB_006468).
2) 2-Dehydro-3-deoxy-D-arabino-heptonate 7-phosphate => 3-Dehydroquinate. 2-Dehydro-3-deoxy-D-arabino-heptonate 7-phosphate <=> 3-Dehydroquinate + Orthophosphate (R03083, EC 4.2.3.4). Catalysed by 3-dehydroquinate synthase: aroB (ACTOB_006749).
3) 3-Dehydroquinate <=> 3-Dehydroshikimate. 3-Dehydroquinate <=> 3-Dehydroshikimate + H2O (R03084, EC 4.2.1.10). Catalysed by 3-dehydroquinate dehydratase II: aroQ (ACTOB_006748).
4) 3-Dehydroshikimate <=> Shikimate. Reaction R02413. No gene is listed for this step.
5) Shikimate => Shikimate 3-phosphate. ATP + Shikimate <=> ADP + Shikimate 3-phosphate (R02412, EC 2.7.1.71). Catalysed by shikimate kinase: ACTOB_006751.
6) Shikimate 3-phosphate <=> 5-O-(1-Carboxyvinyl)-3-phosphoshikimate. Phosphoenolpyruvate + Shikimate 3-phosphate <=> Orthophosphate + 5-O-(1-Carboxyvinyl)-3-phosphoshikimate (R03460, EC 2.5.1.19). Catalysed by 3-phosphoshikimate 1-carboxyvinyltransferase: aroA (ACTOB_003454), aroA (ACTOB_007840).
7) 5-O-(1-Carboxyvinyl)-3-phosphoshikimate => Chorismate. 5-O-(1-Carboxyvinyl)-3-phosphoshikimate <=> Chorismate + Orthophosphate (R01714, EC 4.2.3.5). Catalysed by chorismate synthase: aroC (ACTOB_006752).

[Phenylalanine biosynthesis, chorismate => phenylpyruvate => phenylalanine (module M00024, partly present)]
1) Chorismate <=> Prephenate (R01715, EC 5.4.99.5). Catalysed by chorismate mutase: ACTOB_000724; chorismate mutase: aroH (ACTOB_006461).
2) Prephenate => Phenylpyruvate. Prephenate <=> Phenylpyruvate + H2O + CO2 (R01373, EC 4.2.1.51). Catalysed by prephenate dehydratase: pheA (ACTOB_008695).
3) Phenylpyruvate <=> L-Phenylalanine. L-Phenylalanine + 2-Oxoglutarate <=> Phenylpyruvate + L-Glutamate (R00694, EC 2.6.1.1, 2.6.1.9). Catalysed by aspartate aminotransferase: ACTOB_003016; histidinol-phosphate aminotransferase: cobC (ACTOB_001137), ACTOB_001740, hisC (ACTOB_008363).

[Tyrosine biosynthesis, chorismate => HPP => tyrosine (module M00025, partly present)]
1) Chorismate <=> Prephenate. Reaction R01715 (ACTOB_000724, aroH), as in step 1 of module M00024.
2) Prephenate <=> 3-(4-Hydroxyphenyl)pyruvate. Prephenate + NAD+ <=> 3-(4-Hydroxyphenyl)pyruvate + CO2 + NADH + H+ (R01728, EC 1.3.1.12). Catalysed by prephenate dehydrogenase: ACTOB_006459, ACTOB_008488.
3) 3-(4-Hydroxyphenyl)pyruvate <=> L-Tyrosine. L-Tyrosine + 2-Oxoglutarate <=> 3-(4-Hydroxyphenyl)pyruvate + L-Glutamate (R00734, EC 2.6.1.1, 2.6.1.9). Catalysed by aspartate aminotransferase: ACTOB_003016; histidinol-phosphate aminotransferase: cobC, ACTOB_001740, hisC.

[Further reactions]
* L-Arogenate => L-Phenylalanine. L-Arogenate <=> L-Phenylalanine + H2O + CO2 (R00691, EC 4.2.1.51). Catalysed by prephenate dehydratase: pheA.
* Indoleglycerol phosphate <=> Indole. Indoleglycerol phosphate <=> Indole + D-Glyceraldehyde 3-phosphate (R02340, EC 4.2.1.20). Catalysed by tryptophan synthase alpha chain: trpA; tryptophan synthase beta chain: trpB.
* Indole => L-Tryptophan. L-Serine + Indole <=> L-Tryptophan + H2O (R00674, EC 4.2.1.20). Catalysed by tryptophan synthase alpha chain: trpA; tryptophan synthase beta chain: trpB.

[Compounds on the reference map, across all species]
Phosphoenolpyruvate; L-Tryptophan; L-Phenylalanine; L-Tyrosine; Anthranilate; 5-Phospho-alpha-D-ribose 1-diphosphate; Phenylpyruvate; 3,4-Dihydroxybenzoate; Chorismate; Prephenate; D-Erythrose 4-phosphate; Quinate; D-Fructose 1,6-bisphosphate; L-Aspartate 4-semialdehyde; Indole; Shikimate; 3-Hydroxybenzoate; L-Arogenate; 3-Dehydroquinate; D-Fructose 1-phosphate; 3-(4-Hydroxyphenyl)pyruvate; 5-O-(1-Carboxyvinyl)-3-phosphoshikimate; 1-(2-Carboxyphenylamino)-1-deoxy-D-ribulose 5-phosphate; 3-Dehydroshikimate; Shikimate 3-phosphate; Indoleglycerol phosphate; N-(5-Phospho-D-ribosyl)anthranilate; 2-Dehydro-3-deoxy-D-arabino-heptonate 7-phosphate; 6-Deoxy-5-ketofructose 1-phosphate; 2-Amino-3,7-dideoxy-D-threo-hept-6-ulosonic acid; L-Homophenylalanine; 2-Oxo-4-phenylbutyric acid; 2-Benzylmalic acid; 3-Benzylmalic acid; (4R,5R)-4,5-Dihydroxycyclohexa-1(6),2-diene-1-carboxylate

[Modules complete in this genome]
* Tryptophan biosynthesis, chorismate => tryptophan (M00023)

[Related pathways]
* Glycolysis / Gluconeogenesis; Pentose phosphate pathway; Ubiquinone and other terpenoid-quinone biosynthesis; Tyrosine metabolism; Phenylalanine metabolism; Benzoate degradation; Tryptophan metabolism; Staurosporine biosynthesis; Carbon fixation by Calvin cycle; Folate biosynthesis; Biosynthesis of siderophore group nonribosomal peptides; Biosynthesis of enediyne antibiotics
